Os07g0194000
Organism: Oryza sativa Japonica Group

Ligands in cell-cell communication lists:
1. Os01g0860500: listed by PlantPhoneDB; from orthologs
2. Os01g0963300: listed by PlantPhoneDB; from orthologs
3. Os08g0529800: listed by PlantPhoneDB; from orthologs
4. Q84ZH2: listed by PlantPhoneDB; from orthologs